Organism: Labedella endophytica. Proteins placed by automatic annotation (unreviewed entries).

Member: glucose-1-phosphate adenylyltransferase (EC 2.7.7.27). Genes: glgC (ELQ94_03575, A0A3S0WXQ2)
  alpha-D-glucose 1-phosphate + ATP + H(+) = ADP-alpha-D-glucose + diphosphate [RHEA:12120]
Member: maltokinase (EC 2.7.1.175). Genes: ELQ94_03410 (A0A433JX70)
  D-maltose + ATP = alpha-maltose 1-phosphate + ADP + H(+) [RHEA:31915]
Other members. Genes: glgB (ELQ94_15435, A0A433JNG7)

Pathway: glycogen biosynthesis (glycan biosynthesis) in Labedella endophytica.
